Glycerophospholipid metabolism in Flavobacterium frigidarium (part 1 of 2)
Subsystem of Flavobacterium_frigidarium_A3_bc50_testmultiplegenomes (TheMEMOLab/SalmonMicrobialGenomeAtlas_SMGA), a genome-scale metabolic model of Flavobacterium frigidarium. It holds 128 reactions and 23 genes.

1. anteisopentadecanoyl-1-acylglycerol-3-phosphate O-acyltransferase (ACOAAGPATAI15)
   1-anteisopentadecanoyl-sn-glycerol 3-phosphate (12-methyl-tetradecanoyl, anteiso-C15) + fa4coa,Anteiso-C15:0 CoA Anteisopentadecanoyl-CoA => CoA + H+ + 1,2-dianteisopentadecanoyl-sn-glycerol 3-phosphate (12-methyl-tetradecanoyl, anteiso-C15)  (cytosol)
   Genes: Flavobacterium_frigidarium_A3_bc50__testmultiplegenomes.RAST.CDS.3146

2. anteisopentadecanoyl-phosphatidate cytidylyltransferase (DASYNAI15)
   CTP + H+ + 1,2-dianteisopentadecanoyl-sn-glycerol 3-phosphate (12-methyl-tetradecanoyl, anteiso-C15) => CDP-1,2-dianteisopentadecanoylglycerol (12-methyl-tetradecanoyl, anteiso-C15) + Diphosphate  (cytosol)
   Genes: Flavobacterium_frigidarium_A3_bc50__testmultiplegenomes.RAST.CDS.2414

3. anteisopentadecanoyl-CDPdiacylglycerol-serine O-phosphatidyltransferase (PSSAAI15)
   CDP-1,2-dianteisopentadecanoylglycerol (12-methyl-tetradecanoyl, anteiso-C15) + L-serine => CMP + H+ + Phosphatidylserine (12-methyl-tetradecanoyl, anteiso-C15)  (cytosol)
   Genes: Flavobacterium_frigidarium_A3_bc50__testmultiplegenomes.RAST.CDS.784

4. anteisopentadecanoyl-phosphatidylserine decarboxylase (PSDAI15)
   H+ + Phosphatidylserine (12-methyl-tetradecanoyl, anteiso-C15) => CO2 + Phosphatidylethanolamine (12-methyl-tetradecanoyl, anteiso-C15)  (cytosol)
   Genes: Flavobacterium_frigidarium_A3_bc50__testmultiplegenomes.RAST.CDS.2415

5. anteisoheptadecanoyl-1-acylglycerol-3-phosphate O-acyltransferase (ACOAAGPATAI17)
   1-anteisoheptadecanoyl-sn-glycerol 3-phosphate (14-methyl-hexadecanoyl, anteiso-C17) + fa12coa,Anteiso-C17:0 CoA Anteisoheptadecanoyl-CoA => CoA + 1,2-dianteisoheptadecanoyl-sn-glycerol 3-phosphate (14-methyl-hexadecanoyl, anteiso-C17)  (cytosol)
   Genes: Flavobacterium_frigidarium_A3_bc50__testmultiplegenomes.RAST.CDS.3146

6. anteisoheptadecanoyl-phosphatidate cytidylyltransferase (DASYNAI17)
   CTP + H+ + 1,2-dianteisoheptadecanoyl-sn-glycerol 3-phosphate (14-methyl-hexadecanoyl, anteiso-C17) => CDP-1,2-dianteisoheptadecanoylglycerol (14-methyl-hexadecanoyl, anteiso-C17) + Diphosphate  (cytosol)
   Genes: Flavobacterium_frigidarium_A3_bc50__testmultiplegenomes.RAST.CDS.2414

7. anteisoheptadecanoyl-CDPdiacylglycerol-serine O-phosphatidyltransferase (PSSAAI17)
   CDP-1,2-dianteisoheptadecanoylglycerol (14-methyl-hexadecanoyl, anteiso-C17) + L-serine => CMP + H+ + Phosphatidylserine (14-methyl-hexadecanoyl, anteiso-C17)  (cytosol)
   Genes: Flavobacterium_frigidarium_A3_bc50__testmultiplegenomes.RAST.CDS.784

8. anteisoheptadecanoyl-phosphatidylserine decarboxylase (PSDAI17)
   H+ + Phosphatidylserine (14-methyl-hexadecanoyl, anteiso-C17) => CO2 + Phosphatidylethanolamine (14-methyl-hexadecanoyl, anteiso-C17)  (cytosol)
   Genes: Flavobacterium_frigidarium_A3_bc50__testmultiplegenomes.RAST.CDS.2415

9. isotetradecanoyl-1-acylglycerol-3-phosphate O-acyltransferase (ACOAAGPATI14)
   1-isotetradecanoyl-sn-glycerol 3-phosphate (12-methyl-tridecanoyl, iso-C14) + fa1coa,Iso-C14:0 CoA Isotetradecanoyl-CoA => CoA + H+ + 1,2-diisotetradecanoyl-sn-glycerol 3-phosphate (12-methyl-tridecanoyl, iso-C14)  (cytosol)
   Genes: Flavobacterium_frigidarium_A3_bc50__testmultiplegenomes.RAST.CDS.3146

10. isotetradecanoyl-phosphatidate cytidylyltransferase (DASYNI14)
   CTP + H+ + 1,2-diisotetradecanoyl-sn-glycerol 3-phosphate (12-methyl-tridecanoyl, iso-C14) => CDP-1,2-diisotetradecanoylglycerol (12-methyl-tridecanoyl, iso-C14) + Diphosphate  (cytosol)
   Genes: Flavobacterium_frigidarium_A3_bc50__testmultiplegenomes.RAST.CDS.2414

11. isotetradecanoyl-CDPdiacylglycerol-serine O-phosphatidyltransferase (PSSAI14)
   CDP-1,2-diisotetradecanoylglycerol (12-methyl-tridecanoyl, iso-C14) + L-serine => CMP + H+ + Phosphatidylserine (12-methyl-tridecanoyl, iso-C14)  (cytosol)
   Genes: Flavobacterium_frigidarium_A3_bc50__testmultiplegenomes.RAST.CDS.784

12. isotetradecanoyl-phosphatidylserine decarboxylase (PSDI14)
   H+ + Phosphatidylserine (12-methyl-tridecanoyl, iso-C14) => CO2 + Phosphatidylethanolamine (12-methyl-tridecanoyl, iso-C14)  (cytosol)
   Genes: Flavobacterium_frigidarium_A3_bc50__testmultiplegenomes.RAST.CDS.2415

13. isopentadecanoyl-1-acylglycerol-3-phosphate O-acyltransferase (ACOAAGPATI15)
   1-isopentadecanoyl-sn-glycerol 3-phosphate (13-methyl-tetradecanoyl, iso-C15) + fa3coa,Iso-C15:0 CoA Isopentadecanoyl-CoA => CoA + H+ + 1,2-diisopentadecanoyl-sn-glycerol 3-phosphate (13-methyl-tetradecanoyl, iso-C15)  (cytosol)
   Genes: Flavobacterium_frigidarium_A3_bc50__testmultiplegenomes.RAST.CDS.3146

14. isopentadecanoyl-phosphatidate cytidylyltransferase (DASYNI15)
   CTP + H+ + 1,2-diisopentadecanoyl-sn-glycerol 3-phosphate (13-methyl-tetradecanoyl, iso-C15) => CDP-1,2-diisopentadecanoylglycerol (13-methyl-tetradecanoyl, iso-C15) + Diphosphate  (cytosol)
   Genes: Flavobacterium_frigidarium_A3_bc50__testmultiplegenomes.RAST.CDS.2414

15. isopentadecanoyl-CDPdiacylglycerol-serine O-phosphatidyltransferase (PSSAI15)
   CDP-1,2-diisopentadecanoylglycerol (13-methyl-tetradecanoyl, iso-C15) + L-serine => CMP + H+ + Phosphatidylserine (13-methyl-tetradecanoyl, iso-C15)  (cytosol)
   Genes: Flavobacterium_frigidarium_A3_bc50__testmultiplegenomes.RAST.CDS.784

16. isopentadecanoyl-phosphatidylserine decarboxylase (PSDI15)
   H+ + Phosphatidylserine (13-methyl-tetradecanoyl, iso-C15) => CO2 + Phosphatidylethanolamine (13-methyl-tetradecanoyl, iso-C15)  (cytosol)
   Genes: Flavobacterium_frigidarium_A3_bc50__testmultiplegenomes.RAST.CDS.2415

17. isohexadecanoyl-1-acylglycerol-3-phosphate O-acyltransferase (ACOAAGPATI16)
   1-isohexadecanoyl-sn-glycerol 3-phosphate (14-methyl-pentadecanoyl, iso-C16) + fa6coa,Iso-C16:0 CoA Isohexadecanoyl-CoA => CoA + H+ + 1,2-diisohexadecanoyl-sn-glycerol 3-phosphate (14-methyl-pentadecanoyl, iso-C16)  (cytosol)
   Genes: Flavobacterium_frigidarium_A3_bc50__testmultiplegenomes.RAST.CDS.3146

18. isohexadecanoyl-phosphatidate cytidylyltransferase (DASYNI16)
   CTP + H+ + 1,2-diisohexadecanoyl-sn-glycerol 3-phosphate (14-methyl-pentadecanoyl, iso-C16) => CDP-1,2-diisohexadecanoylglycerol (14-methyl-pentadecanoyl, iso-C16) + Diphosphate  (cytosol)
   Genes: Flavobacterium_frigidarium_A3_bc50__testmultiplegenomes.RAST.CDS.2414

19. isohexadecanoyl-CDPdiacylglycerol-serine O-phosphatidyltransferase (PSSAI16)
   CDP-1,2-diisohexadecanoylglycerol (14-methyl-pentadecanoyl, iso-C16) + L-serine => CMP + H+ + Phosphatidylserine (14-methyl-pentadecanoyl, iso-C16)  (cytosol)
   Genes: Flavobacterium_frigidarium_A3_bc50__testmultiplegenomes.RAST.CDS.784

20. isohexadecanoyl-phosphatidylserine decarboxylase (PSDI16)
   H+ + Phosphatidylserine (14-methyl-pentadecanoyl, iso-C16) => CO2 + Phosphatidylethanolamine (14-methyl-pentadecanoyl, iso-C16)  (cytosol)
   Genes: Flavobacterium_frigidarium_A3_bc50__testmultiplegenomes.RAST.CDS.2415

21. isoheptadecanoyl-1-acylglycerol-3-phosphate O-acyltransferase (ACOAAGPATI17)
   1-isoheptadecanoyl-sn-glycerol 3-phosphate (15-methyl-hexadecanoyl, iso-C17) + fa11coa, Iso-C17:0 CoA Isoheptadecanoyl-CoA => CoA + 1,2-diisoheptadecanoyl-sn-glycerol 3-phosphate (15-methyl-hexadecanoyl, iso-C17)  (cytosol)
   Genes: Flavobacterium_frigidarium_A3_bc50__testmultiplegenomes.RAST.CDS.3146

22. isoheptadecanoyl-phosphatidate cytidylyltransferase (DASYNI17)
   CTP + H+ + 1,2-diisoheptadecanoyl-sn-glycerol 3-phosphate (15-methyl-hexadecanoyl, iso-C17) => CDP-1,2-diisoheptadecanoylglycerol (15-methyl-hexadecanoyl, iso-C17) + Diphosphate  (cytosol)
   Genes: Flavobacterium_frigidarium_A3_bc50__testmultiplegenomes.RAST.CDS.2414

23. isoheptadecanoyl-CDPdiacylglycerol-serine O-phosphatidyltransferase (PSSAI17)
   CDP-1,2-diisoheptadecanoylglycerol (15-methyl-hexadecanoyl, iso-C17) + L-serine => CMP + H+ + Phosphatidylserine (15-methyl-hexadecanoyl, iso-C17)  (cytosol)
   Genes: Flavobacterium_frigidarium_A3_bc50__testmultiplegenomes.RAST.CDS.784

24. isoheptadecanoyl-phosphatidylserine decarboxylase (PSDI17)
   H+ + Phosphatidylserine (15-methyl-hexadecanoyl, iso-C17) => CO2 + Phosphatidylethanolamine (15-methyl-hexadecanoyl, iso-C17)  (cytosol)
   Genes: Flavobacterium_frigidarium_A3_bc50__testmultiplegenomes.RAST.CDS.2415

25. 1-tetradecanoyl-sn-glycerol 3-phosphate O-acyltransferase (n-C14:0) (AGPAT140), EC 2.3.1.51
   1-tetradecanoyl-sn-glycerol 3-phosphate + Myristoyl-ACP (n-C14:0ACP) => acyl carrier protein + 1,2-ditetradecanoyl-sn-glycerol 3-phosphate  (cytosol)
   Genes: (Flavobacterium_frigidarium_A3_bc50__testmultiplegenomes.RAST.CDS.200 or Flavobacterium_frigidarium_A3_bc50__testmultiplegenomes.RAST.CDS.215) or Flavobacterium_frigidarium_A3_bc50__testmultiplegenomes.RAST.CDS.3146

26. hexadecanoyl-ACP[acyl-carrier-protein] transferase (PMTCOATA)
   CoA + Palmitoyl-ACP (n-C16:0ACP) <=> acyl carrier protein + Palmitoyl-CoA (n-C16:0CoA)  (cytosol)
   Genes: Flavobacterium_frigidarium_A3_bc50__testmultiplegenomes.RAST.CDS.2959

27. stearyl-ACP[acyl-carrier-protein] transferase (STCOATA)
   CoA + Octadecanoyl-ACP (n-C18:0ACP) <=> acyl carrier protein + Stearoyl-CoA (n-C18:0CoA)  (cytosol)
   Genes: Flavobacterium_frigidarium_A3_bc50__testmultiplegenomes.RAST.CDS.2959

28. tetradecanoyl-ACP[acyl-carrier-protein] transferase (TDCOATA)
   CoA + Myristoyl-ACP (n-C14:0ACP) <=> acyl carrier protein + Tetradecanoyl-CoA (n-C14:0CoA)  (cytosol)
   Genes: Flavobacterium_frigidarium_A3_bc50__testmultiplegenomes.RAST.CDS.2959

29. myristoyl-1-acylglycerol-3-phosphate O-acyltransferase (ACOAAGPAT140)
   1-tetradecanoyl-sn-glycerol 3-phosphate + Tetradecanoyl-CoA (n-C14:0CoA) => CoA + 1,2-ditetradecanoyl-sn-glycerol 3-phosphate  (cytosol)
   Genes: Flavobacterium_frigidarium_A3_bc50__testmultiplegenomes.RAST.CDS.3146

30. CDP-diacylglycerol synthetase (n-C14:0) (DASYN140), EC 2.7.7.41
   CTP + H+ + 1,2-ditetradecanoyl-sn-glycerol 3-phosphate => CDP-1,2-ditetradecanoylglycerol + Diphosphate  (cytosol)
   Genes: Flavobacterium_frigidarium_A3_bc50__testmultiplegenomes.RAST.CDS.2414

31. Phosphatidylserine syntase (n-C14:0) (PSSA140)
   CDP-1,2-ditetradecanoylglycerol + L-serine => CMP + H+ + phosphatidylserine (ditetradecanoyl, n-C14:0)  (cytosol)
   Genes: Flavobacterium_frigidarium_A3_bc50__testmultiplegenomes.RAST.CDS.784

32. Phosphatidylserine decarboxylase (n-C14:0) (PSD140)
   H+ + phosphatidylserine (ditetradecanoyl, n-C14:0) => CO2 + phosphatidylethanolamine (ditetradecanoyl, n-C14:0)  (cytosol)
   Genes: Flavobacterium_frigidarium_A3_bc50__testmultiplegenomes.RAST.CDS.2415

33. stearoyl-1-acylglycerol-3-phosphate O-acyltransferase (ACOAAGPAT180)
   1-octadecanoyl-sn-glycerol 3-phosphate + Stearoyl-CoA (n-C18:0CoA) => CoA + 1,2-dioctadecanoyl-sn-glycerol 3-phosphate  (cytosol)
   Genes: Flavobacterium_frigidarium_A3_bc50__testmultiplegenomes.RAST.CDS.3146

34. CDP-diacylglycerol synthetase (n-C18:0) (DASYN180), EC 2.7.7.41
   CTP + H+ + 1,2-dioctadecanoyl-sn-glycerol 3-phosphate => CDP-1,2-dioctadecanoylglycerol + Diphosphate  (cytosol)
   Genes: Flavobacterium_frigidarium_A3_bc50__testmultiplegenomes.RAST.CDS.2414

35. Phosphatidylglycerol synthase (n-C18:0) (PGSA180), EC 2.7.8.5
   CDP-1,2-dioctadecanoylglycerol + Glycerol 3-phosphate => CMP + H+ + Phosphatidylglycerophosphate (dioctadecanoyl, n-C18:0)  (cytosol)

36. phosphatidylglycerol phosphate phosphatase (n-C18:0) (PGPP180), EC 3.1.3.27
   H2O + Phosphatidylglycerophosphate (dioctadecanoyl, n-C18:0) => Phosphatidylglycerol (dioctadecanoyl, n-C18:0) + phosphate  (cytosol)

37. stearoyl-cardiolipin synthase (CLPNS180)
   2 Phosphatidylglycerol (dioctadecanoyl, n-C18:0) <=> cardiolipin (tetraoctadecanoyl, n-C18:0) + Glycerol  (cytosol)

38. Glycerol Kinase (GLYK), EC 2.7.1.30
   ATP + Glycerol => ADP + Glycerol 3-phosphate + H+  (cytosol)
   Genes: Flavobacterium_frigidarium_A3_bc50__testmultiplegenomes.RAST.CDS.2867

39. glycerol-3-phosphate acyltransferase (C12:0) (G3PAT120), EC 2.3.1.15
   Dodecanoyl-ACP (n-C12:0ACP) + Glycerol 3-phosphate => 1-acyl-sn-glycerol 3-phosphate(2-) + acyl carrier protein  (cytosol)
   Genes: Flavobacterium_frigidarium_A3_bc50__testmultiplegenomes.RAST.CDS.3320 or Flavobacterium_frigidarium_A3_bc50__testmultiplegenomes.RAST.CDS.1931

40. 1-tetradecanoyl-sn-glycerol 3-phosphate O-acyltransferase (n-C12:0) (AGPAT120), EC 2.3.1.51
   1-acyl-sn-glycerol 3-phosphate(2-) + Dodecanoyl-ACP (n-C12:0ACP) => acyl carrier protein + 1,2-didodecanoyl-sn-glycerol 3-phosphate  (cytosol)
   Genes: Flavobacterium_frigidarium_A3_bc50__testmultiplegenomes.RAST.CDS.3146

41. CDP-diacylglycerol synthetase (n-C12:0) (DASYN120), EC 2.7.7.41
   CTP + H+ + 1,2-didodecanoyl-sn-glycerol 3-phosphate => CDP-1,2-didodecanoylglycerol + Diphosphate  (cytosol)
   Genes: Flavobacterium_frigidarium_A3_bc50__testmultiplegenomes.RAST.CDS.2414

42. Phosphatidylserine syntase (n-C12:0) (PSSA120), EC 2.7.8.8
   CDP-1,2-didodecanoylglycerol + L-serine => CMP + H+ + phosphatidylserine (didodecanoyl, n-C12:0)  (cytosol)
   Genes: Flavobacterium_frigidarium_A3_bc50__testmultiplegenomes.RAST.CDS.784

43. Phosphatidylserine decarboxylase (n-C12:0) (PSD120), EC 4.1.1.65
   H+ + phosphatidylserine (didodecanoyl, n-C12:0) => CO2 + phosphatidylethanolamine (didodecanoyl, n-C12:0)  (cytosol)
   Genes: Flavobacterium_frigidarium_A3_bc50__testmultiplegenomes.RAST.CDS.2415

44. Lysophospholipase L1 (2-acylglycerophosphotidate, n-C12:0) (LPLIPAL1A120)
   1-acyl-sn-glycerol 3-phosphate(2-) + H2O => laurate + Glycerol 3-phosphate + H+  (cytosol)
   Genes: Flavobacterium_frigidarium_A3_bc50__testmultiplegenomes.RAST.CDS.2232

45. glycerol-3-phosphate acyltransferase (C14:1) (G3PAT141), EC 2.3.1.15
   Glycerol 3-phosphate + cis-tetradec-7-enoyl-[acyl-carrier protein] (n-C14:1) => 1-tetradec-7-enoyl-sn-glycerol 3-phosphate + acyl carrier protein  (cytosol)
   Genes: Flavobacterium_frigidarium_A3_bc50__testmultiplegenomes.RAST.CDS.3320 or Flavobacterium_frigidarium_A3_bc50__testmultiplegenomes.RAST.CDS.1931

46. 1-tetradec-7-enoyl-sn-glycerol 3-phosphate O-acyltransferase (n-C14:1) (AGPAT141), EC 2.3.1.51
   1-tetradec-7-enoyl-sn-glycerol 3-phosphate + cis-tetradec-7-enoyl-[acyl-carrier protein] (n-C14:1) => acyl carrier protein + 1,2-ditetradec-7-enoyl-sn-glycerol 3-phosphate  (cytosol)
   Genes: Flavobacterium_frigidarium_A3_bc50__testmultiplegenomes.RAST.CDS.3146

47. CDP-diacylglycerol synthetase (n-C14:1) (DASYN141), EC 2.7.7.41
   CTP + H+ + 1,2-ditetradec-7-enoyl-sn-glycerol 3-phosphate => CDP-1,2-ditetradec-7-enoylglycerol + Diphosphate  (cytosol)
   Genes: Flavobacterium_frigidarium_A3_bc50__testmultiplegenomes.RAST.CDS.2414

48. Phosphatidylserine syntase (n-C14:1) (PSSA141)
   CDP-1,2-ditetradec-7-enoylglycerol + L-serine => CMP + H+ + phosphatidylserine (ditetradec-7-enoyl, n-C14:1)  (cytosol)
   Genes: Flavobacterium_frigidarium_A3_bc50__testmultiplegenomes.RAST.CDS.784

49. Phosphatidylserine decarboxylase (n-C14:1) (PSD141)
   H+ + phosphatidylserine (ditetradec-7-enoyl, n-C14:1) => CO2 + phosphatidylethanolamine (ditetradec-7-enoyl, n-C14:1)  (cytosol)
   Genes: Flavobacterium_frigidarium_A3_bc50__testmultiplegenomes.RAST.CDS.2415

50. Lysophospholipase L1 (2-acylglycerophosphotidate, n-C14:1) (LPLIPAL1A141)
   1-tetradec-7-enoyl-sn-glycerol 3-phosphate + H2O => Glycerol 3-phosphate + H+ + tetradecenoate (n-C14:1)  (cytosol)
   Genes: Flavobacterium_frigidarium_A3_bc50__testmultiplegenomes.RAST.CDS.2232

51. glycerol-3-phosphate acyltransferase (C16:0) (G3PAT160), EC 2.3.1.15
   Glycerol 3-phosphate + Palmitoyl-ACP (n-C16:0ACP) => 1-hexadecanoyl-sn-glycerol 3-phosphate + acyl carrier protein  (cytosol)
   Genes: Flavobacterium_frigidarium_A3_bc50__testmultiplegenomes.RAST.CDS.1931 or Flavobacterium_frigidarium_A3_bc50__testmultiplegenomes.RAST.CDS.3320

52. palmitoyl-1-acylglycerol-3-phosphate O-acyltransferase (ACOAAGPAT160)
   1-hexadecanoyl-sn-glycerol 3-phosphate + Palmitoyl-CoA (n-C16:0CoA) => CoA + 1,2-dihexadecanoyl-sn-glycerol 3-phosphate  (cytosol)
   Genes: Flavobacterium_frigidarium_A3_bc50__testmultiplegenomes.RAST.CDS.3146

53. CDP-diacylglycerol synthetase (n-C16:0) (DASYN160), EC 2.7.7.41
   CTP + H+ + 1,2-dihexadecanoyl-sn-glycerol 3-phosphate => CDP-1,2-dihexadecanoylglycerol + Diphosphate  (cytosol)
   Genes: Flavobacterium_frigidarium_A3_bc50__testmultiplegenomes.RAST.CDS.2414

54. Phosphatidylserine syntase (n-C16:0) (PSSA160), EC 2.7.8.8
   CDP-1,2-dihexadecanoylglycerol + L-serine => CMP + H+ + phosphatidylserine (dihexadecanoyl, n-C16:0)  (cytosol)
   Genes: Flavobacterium_frigidarium_A3_bc50__testmultiplegenomes.RAST.CDS.784

55. Phosphatidylserine decarboxylase (n-C16:0) (PSD160), EC 4.1.1.65
   H+ + phosphatidylserine (dihexadecanoyl, n-C16:0) => CO2 + phosphatidylethanolamine (dihexadecanoyl, n-C16:0)  (cytosol)
   Genes: Flavobacterium_frigidarium_A3_bc50__testmultiplegenomes.RAST.CDS.2415

56. 1-hexadecanoyl-sn-glycerol 3-phosphate O-acyltransferase (n-C16:0) (AGPAT160), EC 2.3.1.51
   1-hexadecanoyl-sn-glycerol 3-phosphate + Palmitoyl-ACP (n-C16:0ACP) => acyl carrier protein + 1,2-dihexadecanoyl-sn-glycerol 3-phosphate  (cytosol)
   Genes: Flavobacterium_frigidarium_A3_bc50__testmultiplegenomes.RAST.CDS.3146

57. Lysophospholipase L1 (2-acylglycerophosphotidate, n-C16:0) (LPLIPAL1A160)
   1-hexadecanoyl-sn-glycerol 3-phosphate + H2O => Glycerol 3-phosphate + H+ + Hexadecanoate (n-C16:0)  (cytosol)
   Genes: Flavobacterium_frigidarium_A3_bc50__testmultiplegenomes.RAST.CDS.2232

58. glycerol-3-phosphate cytidylyltransferase (G3PCT), EC 2.7.7.39
   CTP + Glycerol 3-phosphate + H+ => CDPglycerol + Diphosphate  (cytosol)
   Genes: Flavobacterium_frigidarium_A3_bc50__testmultiplegenomes.RAST.CDS.1726

59. Glycerol-3-Phosphate Dehydrogenase (NAD) (G3PD1), EC 1.1.1.8, 1.1.1.94
   Glycerol 3-phosphate + NAD+ <=> Dihydroxyacetone phosphate + H+ + NADH  (cytosol)
   Genes: Flavobacterium_frigidarium_A3_bc50__testmultiplegenomes.RAST.CDS.36

60. Alkaline Phosphatase (ALKP), EC 3.1.3, 3.1.3.1, 3.1.3.2
   Dihydroxyacetone phosphate + H2O => glycerone + phosphate  (cytosol)
   Genes: Flavobacterium_frigidarium_A3_bc50__testmultiplegenomes.RAST.CDS.2675

61. glycerol-3-phosphate dehydrogenase (NADP) (G3PD2), EC 1.1.1.94
   Glycerol 3-phosphate + NADP+ => Dihydroxyacetone phosphate + H+ + NADPH  (cytosol)
   Genes: Flavobacterium_frigidarium_A3_bc50__testmultiplegenomes.RAST.CDS.36

62. Phosphatidylserine syntase (n-C18:0) (PSSA180), EC 2.7.8.8
   CDP-1,2-dioctadecanoylglycerol + L-serine => CMP + H+ + phosphatidylserine (dioctadecanoyl, n-C18:0)  (cytosol)
   Genes: Flavobacterium_frigidarium_A3_bc50__testmultiplegenomes.RAST.CDS.784

63. Phosphatidylserine decarboxylase (n-C18:0) (PSD180), EC 4.1.1.65
   H+ + phosphatidylserine (dioctadecanoyl, n-C18:0) => CO2 + phosphatidylethanolamine (dioctadecanoyl, n-C18:0)  (cytosol)
   Genes: Flavobacterium_frigidarium_A3_bc50__testmultiplegenomes.RAST.CDS.2415

64. Phospholipase A1 (phosphatidate, n-C18:0) (PLIPA1A180)
   H2O + 1,2-dioctadecanoyl-sn-glycerol 3-phosphate => 2-octadecanoyl-sn-glycerol 3-phosphate + octadecanoate (n-C18:0)  (cytosol)
   Genes: Flavobacterium_frigidarium_A3_bc50__testmultiplegenomes.RAST.CDS.2391

65. Lysophospholipase L2 (2-acylglycerophosphotidate, n-C18:0) (LPLIPAL2A180), EC 3.1.1.5
   2-octadecanoyl-sn-glycerol 3-phosphate + H2O => Glycerol 3-phosphate + 2 H+ + octadecanoate (n-C18:0)  (cytosol)
   Genes: Flavobacterium_frigidarium_A3_bc50__testmultiplegenomes.RAST.CDS.2232